Glycerophospholipid metabolism in Rubrivivax gelatinosus IL144 (part 1 of 2)
Subsystem of EMBL GEMs Rubrivivax gelatinosus IL144, a genome-scale metabolic model of Rubrivivax gelatinosus IL144. It holds 181 reactions and 26 genes.
The model file names no subsystems; reactions are grouped by the subsystem or pathway that their identifiers have in BiGG, VMH, KEGG or MetaCyc, so a group may be only a fragment of its pathway.

1. Acyl-(acyl carrier protein):phosphate acyltransferase (C12:0)
   Dodecanoyl-ACP (n-C12:0ACP) + H+ + Phosphate → Acyl carrier protein + Dodecanoly-phosphate (n-C12:0)  (cytosol)
   Genes: WP_043785841.1 or (acpP and WP_043785841.1)

2. Acyl-phosphate:glycerol-3-phosphate acyltransferase (C12:0)
   Dodecanoly-phosphate (n-C12:0) + Glycerol 3-phosphate → 1-dodecanoyl-sn-glycerol 3-phosphate + H+ + Phosphate  (cytosol)
   Genes: WP_014428062.1

3. 1-tetradecanoyl-sn-glycerol 3-phosphate O-acyltransferase (n-C12:0), EC 2.3.1.51
   1-dodecanoyl-sn-glycerol 3-phosphate + Dodecanoyl-ACP (n-C12:0ACP) → Acyl carrier protein + 1,2-didodecanoyl-sn-glycerol 3-phosphate  (cytosol)
   Genes: WP_014427232.1 or WP_014430548.1

4. CDP-diacylglycerol synthetase (n-C12:0), EC 2.7.7.41
   CTP + H+ + 1,2-didodecanoyl-sn-glycerol 3-phosphate → CDP-1,2-didodecanoylglycerol + Diphosphate  (cytosol)
   Genes: WP_014427231.1 or WP_014428935.1

5. Phosphatidylglycerol synthase (n-C12:0), EC 2.7.8.5
   CDP-1,2-didodecanoylglycerol + Glycerol 3-phosphate → CMP + H+ + Phosphatidylglycerophosphate (didodecanoyl, n-C12:0)  (cytosol)
   Genes: WP_014427832.1

6. Phosphatidylglycerol phosphate phosphatase (n-C14:0), EC 3.1.3.27
   H2O + Phosphatidylglycerophosphate (didodecanoyl, n-C12:0) → Phosphatidylglycerol (didodecanoyl, n-C12:0) + Phosphate  (cytosol)
   Genes: WP_014430705.1

7. Phosphatidylserine syntase (n-C12:0), EC 2.7.8.8
   CDP-1,2-didodecanoylglycerol + L-Serine → CMP + H+ + Phosphatidylserine (didodecanoyl, n-C12:0)  (cytosol)
   Genes: WP_014429005.1

8. Phosphatidylserine decarboxylase (n-C12:0), EC 4.1.1.65
   H+ + Phosphatidylserine (didodecanoyl, n-C12:0) → CO2 + Phosphatidylethanolamine (didodecanoyl, n-C12:0)  (cytosol)
   Genes: WP_014430272.1

9. Phosphatidate phosphatase (n-C12:0)
   H2O + 1,2-didodecanoyl-sn-glycerol 3-phosphate → 1,2-Diacyl-sn-glycerol (didodecanoyl, n-C12:0) + Phosphate  (cytosol)

10. Diacylglycerol kinase (n-C12:0)
   1,2-Diacyl-sn-glycerol (didodecanoyl, n-C12:0) + ATP → ADP + H+ + 1,2-didodecanoyl-sn-glycerol 3-phosphate  (cytosol)
   Genes: WP_014429012.1

11. Acyl-(acyl carrier protein):phosphate acyltransferase (C14:0)
   H+ + Myristoyl-ACP (n-C14:0ACP) + Phosphate → Acyl carrier protein + Tetradecanoyl-phosphate (n-C14:0)  (cytosol)
   Genes: WP_043785841.1 or (acpP and WP_043785841.1)

12. Acyl-phosphate:glycerol-3-phosphate acyltransferase (C14:0)
   Glycerol 3-phosphate + Tetradecanoyl-phosphate (n-C14:0) → 1-tetradecanoyl-sn-glycerol 3-phosphate + H+ + Phosphate  (cytosol)
   Genes: WP_014428062.1

13. 1-tetradecanoyl-sn-glycerol 3-phosphate O-acyltransferase (n-C14:0), EC 2.3.1.51
   1-tetradecanoyl-sn-glycerol 3-phosphate + Myristoyl-ACP (n-C14:0ACP) → Acyl carrier protein + 1,2-ditetradecanoyl-sn-glycerol 3-phosphate  (cytosol)
   Genes: WP_014427232.1 or WP_014430548.1

14. CDP-diacylglycerol synthetase (n-C14:0), EC 2.7.7.41
   CTP + H+ + 1,2-ditetradecanoyl-sn-glycerol 3-phosphate → CDP-1,2-ditetradecanoylglycerol + Diphosphate  (cytosol)
   Genes: WP_014427231.1

15. Phosphatidylglycerol synthase (n-C14:0)
   CDP-1,2-ditetradecanoylglycerol + Glycerol 3-phosphate → CMP + H+ + Phosphatidylglycerophosphate (ditetradecanoyl, n-C14:0)  (cytosol)
   Genes: WP_014427832.1

16. Phosphatidylserine syntase (n-C14:0)
   CDP-1,2-ditetradecanoylglycerol + L-Serine → CMP + H+ + Phosphatidylserine (ditetradecanoyl, n-C14:0)  (cytosol)

17. Phosphatidylserine decarboxylase (n-C14:0)
   H+ + Phosphatidylserine (ditetradecanoyl, n-C14:0) → CO2 + Phosphatidylethanolamine (ditetradecanoyl, n-C14:0)  (cytosol)
   Genes: WP_014430272.1

18. Phosphatidate phosphatase (n-C14:0)
   H2O + 1,2-ditetradecanoyl-sn-glycerol 3-phosphate → 1,2-Diacyl-sn-glycerol (ditetradecanoyl, n-C14:0) + Phosphate  (cytosol)

19. Diacylglycerol kinase (n-C14:0)
   1,2-Diacyl-sn-glycerol (ditetradecanoyl, n-C14:0) + ATP → ADP + H+ + 1,2-ditetradecanoyl-sn-glycerol 3-phosphate  (cytosol)
   Genes: WP_014429012.1

20. Acyl-(acyl carrier protein):phosphate acyltransferase (C14:1)
   H+ + Phosphate + Cis-tetradec-7-enoyl-[acyl-carrier protein] (n-C14:1) → Acyl carrier protein + Tetradecanoyl-phosphate (n-C14:1)  (cytosol)
   Genes: WP_043785841.1 or (acpP and WP_043785841.1)

21. Acyl-phosphate:glycerol-3-phosphate acyltransferase (C14:1)
   Glycerol 3-phosphate + Tetradecanoyl-phosphate (n-C14:1) → 1-tetradec-7-enoyl-sn-glycerol 3-phosphate + H+ + Phosphate  (cytosol)
   Genes: WP_014428062.1

22. 1-tetradec-7-enoyl-sn-glycerol 3-phosphate O-acyltransferase (n-C14:1), EC 2.3.1.51
   1-tetradec-7-enoyl-sn-glycerol 3-phosphate + Cis-tetradec-7-enoyl-[acyl-carrier protein] (n-C14:1) → Acyl carrier protein + 1,2-ditetradec-7-enoyl-sn-glycerol 3-phosphate  (cytosol)
   Genes: WP_014427232.1 or WP_014430548.1

23. CDP-diacylglycerol synthetase (n-C14:1), EC 2.7.7.41
   CTP + H+ + 1,2-ditetradec-7-enoyl-sn-glycerol 3-phosphate → CDP-1,2-ditetradec-7-enoylglycerol + Diphosphate  (cytosol)
   Genes: WP_014427231.1

24. Phosphatidylglycerol synthase (n-C14:1)
   CDP-1,2-ditetradec-7-enoylglycerol + Glycerol 3-phosphate → CMP + H+ + Phosphatidylglycerophosphate (ditetradec-7-enoyl, n-C14:1)  (cytosol)
   Genes: WP_014427832.1

25. Phosphatidylserine syntase (n-C14:1)
   CDP-1,2-ditetradec-7-enoylglycerol + L-Serine → CMP + H+ + Phosphatidylserine (ditetradec-7-enoyl, n-C14:1)  (cytosol)

26. Phosphatidylserine decarboxylase (n-C14:1)
   H+ + Phosphatidylserine (ditetradec-7-enoyl, n-C14:1) → CO2 + Phosphatidylethanolamine (ditetradec-7-enoyl, n-C14:1)  (cytosol)
   Genes: WP_014430272.1

27. Phosphatidate phosphatase (n-C14:1)
   H2O + 1,2-ditetradec-7-enoyl-sn-glycerol 3-phosphate → 1,2-Diacyl-sn-glycerol (ditetradec-7-enoyl, n-C14:1) + Phosphate  (cytosol)

28. Diacylglycerol kinase (n-C14:1)
   1,2-Diacyl-sn-glycerol (ditetradec-7-enoyl, n-C14:1) + ATP → ADP + H+ + 1,2-ditetradec-7-enoyl-sn-glycerol 3-phosphate  (cytosol)
   Genes: WP_014429012.1

29. Acyl-(acyl carrier protein):phosphate acyltransferase (C16:0)
   H+ + Palmitoyl-ACP (n-C16:0ACP) + Phosphate → Acyl carrier protein + Hexadecanoyl-phosphate (n-C16:0)  (cytosol)
   Genes: WP_043785841.1 or (acpP and WP_043785841.1)

30. Acyl-phosphate:glycerol-3-phosphate acyltransferase (C16:0)
   Glycerol 3-phosphate + Hexadecanoyl-phosphate (n-C16:0) → 1-hexadecanoyl-sn-glycerol 3-phosphate + H+ + Phosphate  (cytosol)
   Genes: WP_014428062.1

31. 1-hexadecanoyl-sn-glycerol 3-phosphate O-acyltransferase (n-C16:0), EC 2.3.1.51
   1-hexadecanoyl-sn-glycerol 3-phosphate + Palmitoyl-ACP (n-C16:0ACP) → Acyl carrier protein + 1,2-dihexadecanoyl-sn-glycerol 3-phosphate  (cytosol)
   Genes: WP_014427232.1 or WP_014430383.1 or WP_014430548.1

32. CDP-diacylglycerol synthetase (n-C16:0), EC 2.7.7.41
   CTP + H+ + 1,2-dihexadecanoyl-sn-glycerol 3-phosphate → CDP-1,2-dihexadecanoylglycerol + Diphosphate  (cytosol)
   Genes: WP_014427231.1 or WP_014428935.1

33. CDPPT160
   CDP-1,2-dihexadecanoylglycerol + Myo-Inositol → CMP + H+ + Phosphatidyl 1D myo inositol  (cytosol)

34. Phosphatidylglycerol synthase (n-C16:0), EC 2.7.8.5
   CDP-1,2-dihexadecanoylglycerol + Glycerol 3-phosphate → CMP + H+ + Phosphatidylglycerophosphate (dihexadecanoyl, n-C16:0)  (cytosol)
   Genes: WP_014427832.1

35. Phosphatidylglycerol phosphate phosphatase (n-C16:0), EC 3.1.3.27
   H2O + Phosphatidylglycerophosphate (dihexadecanoyl, n-C16:0) → Phosphatidylglycerol (dihexadecanoyl, n-C16:0) + Phosphate  (cytosol)
   Genes: WP_014430705.1

36. Phosphatidylserine syntase (n-C16:0), EC 2.7.8.8
   CDP-1,2-dihexadecanoylglycerol + L-Serine → CMP + H+ + Phosphatidylserine (dihexadecanoyl, n-C16:0)  (cytosol)
   Genes: WP_014429005.1

37. Phosphatidylserine decarboxylase (n-C16:0), EC 4.1.1.65
   H+ + Phosphatidylserine (dihexadecanoyl, n-C16:0) → CO2 + Phosphatidylethanolamine (dihexadecanoyl, n-C16:0)  (cytosol)
   Genes: WP_014430272.1

38. Phosphatidate phosphatase (n-C16:0), EC 3.1.3.4
   H2O + 1,2-dihexadecanoyl-sn-glycerol 3-phosphate → 1,2-Diacyl-sn-glycerol (dihexadecanoyl, n-C16:0) + Phosphate  (cytosol)
   Genes: WP_081528234.1

39. Diacylglycerol kinase (n-C16:0), EC 2.7.1.107
   1,2-Diacyl-sn-glycerol (dihexadecanoyl, n-C16:0) + ATP → ADP + H+ + 1,2-dihexadecanoyl-sn-glycerol 3-phosphate  (cytosol)
   Genes: WP_014429012.1

40. Acyl-(acyl carrier protein):phosphate acyltransferase (C16:1)
   H+ + Cis-hexadec-9-enoyl-[acyl-carrier protein] (n-C16:1) + Phosphate → Acyl carrier protein + Hexadecanoyl-phosphate (n-C16:1)  (cytosol)
   Genes: WP_043785841.1 or (acpP and WP_043785841.1)

41. Acyl-phosphate:glycerol-3-phosphate acyltransferase (C16:1)
   Glycerol 3-phosphate + Hexadecanoyl-phosphate (n-C16:1) → 1-hexadec-9-enoyl-sn-glycerol 3-phosphate + H+ + Phosphate  (cytosol)
   Genes: WP_014428062.1

42. 1-hexadec-7-enoyl-sn-glycerol 3-phosphate O-acyltransferase (n-C16:1), EC 2.3.1.51
   1-hexadec-9-enoyl-sn-glycerol 3-phosphate + Cis-hexadec-9-enoyl-[acyl-carrier protein] (n-C16:1) → Acyl carrier protein + 1,2-dihexadec-9-enoyl-sn-glycerol 3-phosphate  (cytosol)
   Genes: WP_014427232.1 or WP_014430548.1

43. CDP-diacylglycerol synthetase (n-C16:1), EC 2.7.7.41
   CTP + H+ + 1,2-dihexadec-9-enoyl-sn-glycerol 3-phosphate → CDP-1,2-dihexadec-9-enoylglycerol + Diphosphate  (cytosol)
   Genes: WP_014427231.1 or WP_014428935.1

44. Phosphatidylglycerol synthase (n-C16:1), EC 2.7.8.5
   CDP-1,2-dihexadec-9-enoylglycerol + Glycerol 3-phosphate → CMP + H+ + Phosphatidylglycerophosphate (dihexadec-9-enoyl, n-C16:1)  (cytosol)
   Genes: WP_014427832.1

45. Phosphatidylglycerol phosphate phosphatase (n-C16:1), EC 3.1.3.27
   H2O + Phosphatidylglycerophosphate (dihexadec-9-enoyl, n-C16:1) → Phosphatidylglycerol (dihexadec-9-enoyl, n-C16:1) + Phosphate  (cytosol)
   Genes: WP_014430705.1

46. Phosphatidylserine syntase (n-C16:1), EC 2.7.8.8
   CDP-1,2-dihexadec-9-enoylglycerol + L-Serine → CMP + H+ + Phosphatidylserine (dihexadec-9-enoyl, n-C16:1)  (cytosol)
   Genes: WP_014429005.1

47. Phosphatidylserine decarboxylase (n-C16:1), EC 4.1.1.65
   H+ + Phosphatidylserine (dihexadec-9-enoyl, n-C16:1) → CO2 + Phosphatidylethanolamine (dihexadec-9enoyl, n-C16:1)  (cytosol)
   Genes: WP_014430272.1

48. Acyl-(acyl carrier protein):phosphate acyltransferase (C18:0)
   H+ + Octadecanoyl-ACP (n-C18:0ACP) + Phosphate → Acyl carrier protein + Octadecanoyl-phosphate (n-C18:0)  (cytosol)
   Genes: WP_043785841.1 or (acpP and WP_043785841.1)

49. Acyl-phosphate:glycerol-3-phosphate acyltransferase (C18:0)
   Glycerol 3-phosphate + Octadecanoyl-phosphate (n-C18:0) → 1-octadecanoyl-sn-glycerol 3-phosphate + H+ + Phosphate  (cytosol)
   Genes: WP_014428062.1

50. 1-octadecanoyl-sn-glycerol 3-phosphate O-acyltransferase (n-C18:0), EC 2.3.1.51
   1-octadecanoyl-sn-glycerol 3-phosphate + Octadecanoyl-ACP (n-C18:0ACP) → Acyl carrier protein + 1,2-dioctadecanoyl-sn-glycerol 3-phosphate  (cytosol)
   Genes: WP_014427232.1 or WP_014430548.1

51. CDP-diacylglycerol synthetase (n-C18:0), EC 2.7.7.41
   CTP + H+ + 1,2-dioctadecanoyl-sn-glycerol 3-phosphate → CDP-1,2-dioctadecanoylglycerol + Diphosphate  (cytosol)
   Genes: WP_014427231.1 or WP_014428935.1

52. Phosphatidylglycerol synthase (n-C18:0), EC 2.7.8.5
   CDP-1,2-dioctadecanoylglycerol + Glycerol 3-phosphate → CMP + H+ + Phosphatidylglycerophosphate (dioctadecanoyl, n-C18:0)  (cytosol)
   Genes: WP_014427832.1

53. Phosphatidylglycerol phosphate phosphatase (n-C18:0), EC 3.1.3.27
   H2O + Phosphatidylglycerophosphate (dioctadecanoyl, n-C18:0) → Phosphatidylglycerol (dioctadecanoyl, n-C18:0) + Phosphate  (cytosol)
   Genes: WP_014430705.1

54. Phosphatidylserine syntase (n-C18:0), EC 2.7.8.8
   CDP-1,2-dioctadecanoylglycerol + L-Serine → CMP + H+ + Phosphatidylserine (dioctadecanoyl, n-C18:0)  (cytosol)
   Genes: WP_014429005.1

55. Phosphatidylserine decarboxylase (n-C18:0), EC 4.1.1.65
   H+ + Phosphatidylserine (dioctadecanoyl, n-C18:0) → CO2 + Phosphatidylethanolamine (dioctadecanoyl, n-C18:0)  (cytosol)
   Genes: WP_014430272.1

56. Phosphatidate phosphatase (n-C18:0)
   H2O + 1,2-dioctadecanoyl-sn-glycerol 3-phosphate → 1,2-Diacyl-sn-glycerol (dioctadecanoyl, n-C18:0) + Phosphate  (cytosol)

57. Diacylglycerol kinase (n-C18:0)
   1,2-Diacyl-sn-glycerol (dioctadecanoyl, n-C18:0) + ATP → ADP + H+ + 1,2-dioctadecanoyl-sn-glycerol 3-phosphate  (cytosol)
   Genes: WP_014429012.1

58. Acyl-(acyl carrier protein):phosphate acyltransferase (C18:1)
   H+ + Cis-octadec-11-enoyl-[acyl-carrier protein] (n-C18:1) + Phosphate → Acyl carrier protein + Octadecanoyl-phosphate (n-C18:1)  (cytosol)
   Genes: WP_043785841.1 or (acpP and WP_043785841.1)

59. Acyl-phosphate:glycerol-3-phosphate acyltransferase (C18:1)
   Glycerol 3-phosphate + Octadecanoyl-phosphate (n-C18:1) → 1-octadec-11-enoyl-sn-glycerol 3-phosphate + H+ + Phosphate  (cytosol)
   Genes: WP_014428062.1

60. 1-octadec-7-enoyl-sn-glycerol 3-phosphate O-acyltransferase (n-C18:1), EC 2.3.1.51
   1-octadec-11-enoyl-sn-glycerol 3-phosphate + Cis-octadec-11-enoyl-[acyl-carrier protein] (n-C18:1) → Acyl carrier protein + 1,2-dioctadec-11-enoyl-sn-glycerol 3-phosphate  (cytosol)
   Genes: WP_014427232.1 or WP_014430548.1

61. CDP-diacylglycerol synthetase (n-C18:1), EC 2.7.7.41
   CTP + H+ + 1,2-dioctadec-11-enoyl-sn-glycerol 3-phosphate → CDP-1,2-dioctadec-11-enoylglycerol + Diphosphate  (cytosol)
   Genes: WP_014427231.1 or WP_014428935.1

62. Phosphatidylglycerol synthase (n-C18:1), EC 2.7.8.5
   CDP-1,2-dioctadec-11-enoylglycerol + Glycerol 3-phosphate → CMP + H+ + Phosphatidylglycerophosphate (dioctadec-11-enoyl, n-C18:1)  (cytosol)
   Genes: WP_014427832.1

63. Phosphatidylglycerol phosphate phosphatase (n-C18:1), EC 3.1.3.27
   H2O + Phosphatidylglycerophosphate (dioctadec-11-enoyl, n-C18:1) → Phosphatidylglycerol (dioctadec-11-enoyl, n-C18:1) + Phosphate  (cytosol)
   Genes: WP_014430705.1

64. Phosphatidylserine syntase (n-C18:1), EC 2.7.8.8
   CDP-1,2-dioctadec-11-enoylglycerol + L-Serine → CMP + H+ + Phosphatidylserine (dioctadec-11-enoyl, n-C18:1)  (cytosol)
   Genes: WP_014429005.1

65. Phosphatidylserine decarboxylase (n-C18:1), EC 4.1.1.65
   H+ + Phosphatidylserine (dioctadec-11-enoyl, n-C18:1) → CO2 + Phosphatidylethanolamine (dioctadec-11-enoyl, n-C18:1)  (cytosol)
   Genes: WP_014430272.1

66. Phosphatidate phosphatase (n-C18:1)
   H2O + 1,2-dioctadec-11-enoyl-sn-glycerol 3-phosphate → 1,2-Diacyl-sn-glycerol (dioctadec-11-enoyl, n-C18:1) + Phosphate  (cytosol)

67. Diacylglycerol kinase (n-C18:1)
   1,2-Diacyl-sn-glycerol (dioctadec-11-enoyl, n-C18:1) + ATP → ADP + H+ + 1,2-dioctadec-11-enoyl-sn-glycerol 3-phosphate  (cytosol)
   Genes: WP_014429012.1

68. Diacylglycerol kinase (n-C16:1)
   1,2-Diacyl-sn-glycerol (dihexadec-9-enoyl, n-C16:1) + ATP → ADP + H+ + 1,2-dihexadec-9-enoyl-sn-glycerol 3-phosphate  (cytosol)
   Genes: WP_014429012.1

69. Glycerophosphodiester phosphodiesterase (Glycerophosphocholine), EC 3.1.4.46
   Sn-Glycero-3-phosphocholine + H2O → Choline + Glycerol 3-phosphate + H+  (cytosol)
   Genes: WP_014427271.1

70. Glycerol-3-phosphate dehydrogenase (NAD), EC 1.1.1.94
   Glycerol 3-phosphate + Nicotinamide adenine dinucleotide ⇌ Dihydroxyacetone phosphate + H+ + Nicotinamide adenine dinucleotide - reduced  (cytosol)
   Genes: WP_014427810.1 or WP_014430376.1

71. Glycerol-3-phosphate dehydrogenase (NADP), EC 1.1.1.94
   Dihydroxyacetone phosphate + H+ + Nicotinamide adenine dinucleotide phosphate - reduced → Glycerol 3-phosphate + Nicotinamide adenine dinucleotide phosphate  (cytosol)
   Genes: WP_014430376.1

72. Glycerophosphodiester phosphodiesterase (Glycerophosphoethanolamine), EC 3.1.4.46
   Sn-Glycero-3-phosphoethanolamine + H2O → Ethanolamine + Glycerol 3-phosphate + H+  (cytosol)
   Genes: WP_014427197.1 or WP_014427271.1 or WP_014427683.1

73. Glycerophosphodiester phosphodiesterase (Glycerophosphoserine), EC 3.1.4.46
   Glycerophosphoserine + H2O → Glycerol 3-phosphate + H+ + L-Serine  (cytosol)
   Genes: WP_014427271.1

74. Glycerophosphodiester phosphodiesterase (Glycerophosphoserine), EC 3.1.4.46
   Glycerophosphoserine + H2O → Glycerol 3-phosphate + H+ + L-Serine  (periplasm)

75. Glycerophosphodiester phosphodiesterase (Glycerophosphoglycerol), EC 3.1.4.46
   Glycerophosphoglycerol + H2O → Glycerol + Glycerol 3-phosphate + H+  (cytosol)
   Genes: WP_014427271.1

76. Glycerophosphodiester phosphodiesterase (Glycerophosphoinositol), EC 3.1.4.44
   Sn-Glycero-3-phospho-1-inositol + H2O → Glycerol 3-phosphate + H+ + Myo-Inositol  (cytosol)
   Genes: WP_014427271.1

77. Lysophospholipase L2 (2-acylglycerophosphotidate, n-C12:0), EC 3.1.1.5
   2-dodecanoyl-sn-glycerol 3-phosphate + H2O → Dodecanoate (n-C12:0) + Glycerol 3-phosphate + 2 H+  (cytosol)

78. 2-acyl-glycerophospho-ethanolamine acyltransferase (n-C12:0)
   2-Acyl-sn-glycero-3-phosphoethanolamine (n-C12:0) + ATP + Dodecanoate (n-C12:0) → AMP + Phosphatidylethanolamine (didodecanoyl, n-C12:0) + Diphosphate  (cytosol)
   Genes: WP_014429224.1 or WP_014429624.1

79. 2-acyl-glycerophospho-glycerol acyltransferase (n-C12:0)
   2-Acyl-sn-glycero-3-phosphoglycerol (n-C12:0) + ATP + Dodecanoate (n-C12:0) → AMP + Phosphatidylglycerol (didodecanoyl, n-C12:0) + Diphosphate  (cytosol)
   Genes: WP_014429224.1 or WP_014429624.1

80. Lysophospholipase L2 (2-acylglycerophosphotidate, n-C14:0), EC 3.1.1.5
   2-tetradecanoyl-sn-glycerol 3-phosphate + H2O → Glycerol 3-phosphate + 2 H+ + Tetradecanoate (n-C14:0)  (cytosol)

81. 2-acyl-glycerophospho-ethanolamine acyltransferase (n-C14:0)
   2-Acyl-sn-glycero-3-phosphoethanolamine (n-C14:0) + ATP + Tetradecanoate (n-C14:0) → AMP + Phosphatidylethanolamine (ditetradecanoyl, n-C14:0) + Diphosphate  (cytosol)
   Genes: WP_014429224.1 or WP_014429624.1

82. 2-acyl-glycerophospho-glycerol acyltransferase (n-C14:0)
   2-Acyl-sn-glycero-3-phosphoglycerol (n-C14:0) + ATP + Tetradecanoate (n-C14:0) → AMP + Phosphatidylglycerol (ditetradecanoyl, n-C14:0) + Diphosphate  (cytosol)
   Genes: WP_014429224.1 or WP_014429624.1

83. Lysophospholipase L2 (2-acylglycerophosphotidate, n-C14:1), EC 3.1.1.5
   2-tetradec-7-enoyl-sn-glycerol 3-phosphate + H2O → Glycerol 3-phosphate + 2 H+ + Tetradecenoate (n-C14:1)  (cytosol)

84. 2-acyl-glycerophospho-ethanolamine acyltransferase (n-C14:1)
   2-Acyl-sn-glycero-3-phosphoethanolamine (n-C14:1) + ATP + Tetradecenoate (n-C14:1) → AMP + Phosphatidylethanolamine (ditetradec-7-enoyl, n-C14:1) + Diphosphate  (cytosol)
   Genes: WP_014429224.1 or WP_014429624.1

85. 2-acyl-glycerophospho-glycerol acyltransferase (n-C14:1)
   2-Acyl-sn-glycero-3-phosphoglycerol (n-C14:1) + ATP + Tetradecenoate (n-C14:1) → AMP + Phosphatidylglycerol (ditetradec-7-enoyl, n-C14:1) + Diphosphate  (cytosol)
   Genes: WP_014429224.1 or WP_014429624.1

86. Lysophospholipase L2 (2-acylglycerophosphotidate, n-C16:0), EC 3.1.1.5
   2-hexadecanoyl-sn-glycerol 3-phosphate + H2O → Glycerol 3-phosphate + 2 H+ + Hexadecanoate (n-C16:0)  (cytosol)

87. 2-acyl-glycerophospho-ethanolamine acyltransferase (n-C16:0), EC 2.3.1.40
   2-Acyl-sn-glycero-3-phosphoethanolamine (n-C16:0) + ATP + Hexadecanoate (n-C16:0) → AMP + Phosphatidylethanolamine (dihexadecanoyl, n-C16:0) + Diphosphate  (cytosol)
   Genes: WP_014429224.1 or WP_014429624.1

88. 2-acyl-glycerophospho-glycerol acyltransferase (n-C16:0)
   2-Acyl-sn-glycero-3-phosphoglycerol (n-C16:0) + ATP + Hexadecanoate (n-C16:0) → AMP + Phosphatidylglycerol (dihexadecanoyl, n-C16:0) + Diphosphate  (cytosol)
   Genes: WP_014429224.1 or WP_014429624.1

89. Lysophospholipase L2 (2-acylglycerophosphotidate, n-C16:1)
   2-hexadec-9-enoyl-sn-glycerol 3-phosphate + H2O → Glycerol 3-phosphate + 2 H+ + Hexadecenoate (n-C16:1)  (cytosol)

90. 2-acyl-glycerophospho-ethanolamine acyltransferase (n-C16:1)
   2-Acyl-sn-glycero-3-phosphoethanolamine (n-C16:1) + ATP + Hexadecenoate (n-C16:1) → AMP + Phosphatidylethanolamine (dihexadec-9enoyl, n-C16:1) + Diphosphate  (cytosol)
   Genes: WP_014429224.1 or WP_014429624.1

91. 2-acyl-glycerophospho-glycerol acyltransferase (n-C16:1)
   2-Acyl-sn-glycero-3-phosphoglycerol (n-C16:1) + ATP + Hexadecenoate (n-C16:1) → AMP + Phosphatidylglycerol (dihexadec-9-enoyl, n-C16:1) + Diphosphate  (cytosol)
   Genes: WP_014429224.1 or WP_014429624.1

92. Lysophospholipase L2 (2-acylglycerophosphotidate, n-C18:0), EC 3.1.1.5
   2-octadecanoyl-sn-glycerol 3-phosphate + H2O → Glycerol 3-phosphate + 2 H+ + Octadecanoate (n-C18:0)  (cytosol)

93. 2-acyl-glycerophospho-ethanolamine acyltransferase (n-C18:0), EC 2.3.1.40
   2-Acyl-sn-glycero-3-phosphoethanolamine (n-C18:0) + ATP + Octadecanoate (n-C18:0) → AMP + Phosphatidylethanolamine (dioctadecanoyl, n-C18:0) + Diphosphate  (cytosol)
   Genes: WP_014429224.1 or WP_014429624.1

94. 2-acyl-glycerophospho-glycerol acyltransferase (n-C18:0)
   2-Acyl-sn-glycero-3-phosphoglycerol (n-C18:0) + ATP + Octadecanoate (n-C18:0) → AMP + Phosphatidylglycerol (dioctadecanoyl, n-C18:0) + Diphosphate  (cytosol)
   Genes: WP_014429224.1 or WP_014429624.1